Membrane Trafficking

Organism: Schizosaccharomyces pombe
Source: Reactome R-SPO-199991; GO: membrane organization (GO:0061024)

Inferred computationally, by protein orthology, from the curated human pathway; names of forms and residue numbers follow that pathway's proteins.

Part of: Vesicle-mediated transport
Sub-pathways:
- ER to Golgi Anterograde Transport
- Endosomal Sorting Complex Required For Transport (ESCRT)
- trans-Golgi Network Vesicle Budding
- Gap junction trafficking and regulation
- Rab regulation of trafficking
- Intra-Golgi and retrograde Golgi-to-ER traffic
- Clathrin-mediated endocytosis

Evidence (PubMed): 11031247

Members (sub-pathways included) (111): SPAC13G6.05c, SPAC15A10.12c, SPAC17A5.08, SPAC20G8.02, SPBC119.12, SPBC1348.10c, SPBC14F5.13c, SPBC15C4.03, SPBC16E9.09c, SPBC1E8.02, SPBC211.03c, SPBC4.03c, SPBC530.09c, SPBPJ4664.04, SPCC18.02, SPCC285.14, SPCC297.05, SPCC622.14, SPCC794.11c, SPCC970.06, abc1, abc4, ain1, apl1, apl2, apl3, apl4, apm1, apm4, aps2, arf1, atg1, atg8, bet1, bet3, bet5, bos1, chc1, clc1, did4, dot2, dph1, emp24, ent1, erd2, erv25, gdi1, glo3, gos1, gyp10, gyp3, gyp51, gyp7, its3, msp1, myo51, myo52, plb1, plb2, plb3, plb4, plb5, psy1, ret3, ric1, ryh1, sar1, sat1, sec13, sec17, sec18, sec2, sec20, sec21, sec232, sec24, sec26, sec27, sec28, sec31, sed5, sft1, sly1, snf7, spo14, tip20, tlg1, tlg2, trs120, trs20, trs23, trs31, trs85-2, ubl1, ufe1, use1, uso1, vas2, vps20, vps24, vps25, vps36, vps901, vti1, ykt6, ypt1, ypt2, ypt4, ypt5, ypt7, ypt71